One subsystem of EMBL GEMs Nocardia donostiensis W9944, a genome-scale metabolic model of Nocardia donostiensis W9944: 13 reactions and 19 genes.
The model file names no subsystems; reactions are grouped by the subsystem or pathway that their identifiers have in BiGG, VMH, KEGG or MetaCyc, so a group may be only a fragment of its pathway.

reaction | equation | compartment | EC | gene rule | PMID
Oxoglutarate dehydrogenase (dihydrolipoamide S-succinyltransferase) | CoA + S Succinyldihydrolipoamide => Succinyl-CoA + Dihydrolipoamide | cytosol | 2.3.1.61 | WP_081513416.1 | -
Succinyl-CoA synthetase (ADP-forming) | ATP + CoA + Succinate <=> ADP + Phosphate + Succinyl-CoA | cytosol | 6.2.1.5 | WP_077116938.1 and WP_077116939.1 | -
Fumarate reductase | 2-Demethylmenaquinol 8 + Fumarate => 2-Demethylmenaquinone 8 + Succinate | cytosol | 1.3.99.1 | (WP_077116007.1 and WP_077119772.1 and WP_077119774.1 and WP_081512251.1) or (WP_077116008.1 and WP_077119772.1 and WP_077119774.1 and WP_081512251.1) or (WP_077119772.1 and WP_077119774.1 and WP_077119776.1 and WP_081512251.1) | -
Fumarase | Fumarate + H2O <=> L-Malate | cytosol | 4.2.1.2 | WP_077114598.1 or WP_081511482.1 | -
Malate dehydrogenase (ubiquinone 8 as acceptor) | L-Malate + Ubiquinone-8 => Oxaloacetate + Ubiquinol-8 | cytosol | - | WP_081514291.1 | -
Citrate synthase | Acetyl-CoA + H2O + Oxaloacetate => Citrate + CoA + H+ | cytosol | 2.3.3.3 | WP_077114202.1 or WP_081513162.1 or WP_081514334.1 | -
Aconitase | Citrate <=> Isocitrate | cytosol | 4.2.1.3 | WP_077115223.1 | -
Isocitrate dehydrogenase (NADP) | Isocitrate + NADP+ <=> 2-Oxoglutarate + CO2 + NADPH | cytosol | 1.1.1.42 | WP_077121893.1 | -
2 oxoglutarate decarboxylase | 2-Oxoglutarate + H+ => CO2 + Succinic semialdehyde | cytosol | 4.1.1.71 | WP_081512232.1 | -
Citrate lyase | Citrate => Acetate + Oxaloacetate | cytosol | 4.1.3.6 | WP_077119306.1 | -
Malate dehydrogenase (menaquinone 8 as acceptor) | L-Malate + Menaquinone 8 => Menaquinol 8 + Oxaloacetate | cytosol | - | WP_081514291.1 | -
Fumarate reductase | Fumarate + Menaquinol 8 => Menaquinone 8 + Succinate | cytosol | - | (WP_077116007.1 and WP_077119772.1 and WP_077119774.1 and WP_081512251.1) or (WP_077116008.1 and WP_077119772.1 and WP_077119774.1 and WP_081512251.1) or (WP_077119772.1 and WP_077119774.1 and WP_077119776.1 and WP_081512251.1) | -
Succinate dehydrogenase | FADH2 + Fumarate => FAD + Succinate | cytosol | 1.3.5.1 | (WP_077116007.1 and WP_077119772.1 and WP_077119774.1 and WP_081512251.1) or (WP_077116008.1 and WP_077119772.1 and WP_077119774.1 and WP_081512251.1) or (WP_077119772.1 and WP_077119774.1 and WP_077119776.1 and WP_081512251.1) | -

Subsystem: Citric Acid Cycle